Pathway: Glutathione metabolism - Candidatus Amoebophilus asiaticus
KEGG pathway aas00480
Organism: Candidatus Amoebophilus asiaticus (Prokaryotes > Bacteria > Bacteroidota > Amoebophilus)
Genes are placed on KEGG's reference pathway by orthology. The organism may not use every step.
Class: Metabolism > Metabolism of other amino acids

Reactions:
- 5-Oxoproline => L-Glutamate. ATP + 5-Oxoproline + 2 H2O <=> ADP + Orthophosphate + L-Glutamate (R00251, EC 3.5.2.9). Catalysed by 5-oxoprolinase (ATP-hydrolysing) subunit B: Aasi_1075.
- Cys-Gly => Glycine + L-Cysteine. Cys-Gly + H2O <=> L-Cysteine + Glycine (R00899, EC 3.4.11.2). Catalysed by aminopeptidase N: Aasi_1946.
- R-S-Cysteinylglycine => S-Substituted L-cysteine + Glycine. R-S-Cysteinylglycine + H2O <=> S-Substituted L-cysteine + Glycine (R04951, EC 3.4.11.2). Catalysed by aminopeptidase N: Aasi_1946.
